Pathway: Carbon fixation in photosynthetic organisms - Robiginitalea insularis IMCC44478
KEGG pathway ris00710
Organism: Robiginitalea insularis IMCC44478
Derived from the reference map by orthology, which does not show that the pathway is active here.
Only part of this genome's gene assignments is listed here.
Class: Metabolism > Energy metabolism

## Reactions
  D-Glyceraldehyde 3-phosphate <=> Glycerone phosphate (R01015, EC 5.3.1.1). Catalysed by triosephosphate isomerase (TIM): tpiA (ACT6NV_10495).
